Organism: Mycobacterium pseudokansasii. Proteins placed by automatic annotation (unreviewed entries).

Member: 5-amino-6-(D-ribitylamino)uracil--L-tyrosine 4-hydroxyphenyl transferase (EC 2.5.1.147); 7,8-didemethyl-8-hydroxy-5-deazariboflavin synthase (EC 4.3.1.32). Genes: fbiC (LAUMK142_04256, A0A498QYH8)
  5-amino-6-(D-ribitylamino)uracil + L-tyrosine + S-adenosyl-L-methionine = 5-amino-5-(4-hydroxybenzyl)-6-(D-ribitylimino)-5,6-dihydrouracil + 2-iminoacetate + 5'-deoxyadenosine + L-methionine + H(+) [RHEA:55200]
  5-amino-5-(4-hydroxybenzyl)-6-(D-ribitylimino)-5,6-dihydrouracil + S-adenosyl-L-methionine = 7,8-didemethyl-8-hydroxy-5-deazariboflavin + 5'-deoxyadenosine + L-methionine + NH4(+) + H(+) [RHEA:55204]

Pathway: coenzyme F0 biosynthesis (cofactor biosynthesis) in Mycobacterium pseudokansasii.
